Glycosaminoglycan biosynthesis - keratan sulfate - Arvicanthis niloticus (African grass rat)
KEGG pathway anu00533
Organism: Arvicanthis niloticus (African grass rat) (Eukaryotes > Animals > Mammals > Rodents)
The steps and any description are KEGG's general ones. This genome's genes are matched to them by orthology.
Class: Metabolism > Glycan biosynthesis and metabolism

Keratan sulfate (KS) is a glycosaminoglycan with the basic disaccharide unit of N-acetyllactosamine, Gal(b1-4)GlcNAc(b1-3), with sulfate esters at C-6 of GlcNAc and Gal residues. There are two types of KS distinguished by the protein linkage: type I for N-linked via the N-glycan core structure and type II for O-linked via the O-glycan core 2 structure.

Genes:
  Fut8 (143437068): alpha-(1,6)-fucosyltransferase [K00717; EC 2.4.1.68]
  B3gnt2 (117712990): N-acetyllactosaminide beta-1,3-N-acetylglucosaminyltransferase 2 [K00741; EC 2.4.1.149]
  St3gal1 (117718586): CMP-N-acetylneuraminate-beta-galactosamide-alpha-2,3-sialyltransferase 1 [K00780; EC 2.4.3.2, 2.4.3.4]
  St3gal3 (117709032): CMP-N-acetylneuraminate-beta-1,4-galactoside alpha-2,3-sialyltransferase isoform X1 [K00781; EC 2.4.3.6]
  Chst1 (117704708): carbohydrate sulfotransferase 1 [K01022; EC 2.8.2.21]
  St3gal2 (117723514): CMP-N-acetylneuraminate-beta-galactosamide-alpha-2,3-sialyltransferase 2 [K03368; EC 2.4.3.2, 2.4.3.4]
  Chst2 (117693304): carbohydrate 6-sulfotransferase 2 [K04745; EC 2.8.2.-]
  Chst4 (117723541): carbohydrate 6-sulfotransferase 4 [K04746; EC 2.8.2.-]
  B4galt1 (117708230): beta-1,4-galactosyltransferase 1 isoform X1 [K07966; EC 2.4.1.22, 2.4.1.90, 2.4.1.38, 2.4.1.-]
  B4galt2 (117709450): beta-1,4-galactosyltransferase 2 isoform X1 [K07967; EC 2.4.1.22, 2.4.1.90, 2.4.1.38, 2.4.1.-]
  B4galt3 (117721491): beta-1,4-galactosyltransferase 3 [K07968; EC 2.4.1.90, 2.4.1.38, 2.4.1.-]
  B4galt4 (117718186): beta-1,4-galactosyltransferase 4 [K07969; EC 2.4.1.90, 2.4.1.275, 2.4.1.-]
  B3gnt7 (117722424): beta-1,3-N-acetylglucosaminyltransferase 7 [K09664; EC 2.4.1.-]
  Chst6 (117723523): carbohydrate 6-sulfotransferase 6 [K09671; EC 2.8.2.-]
